Organism: Streptomyces showdoensis. Proteins placed by automatic annotation (unreviewed entries).

Member: pyridoxal 5'-phosphate synthase (glutamine hydrolyzing) (EC 4.3.3.6). Genes: pdxS (VO63_11045, A0A2P2GQV3)
  aldehydo-D-ribose 5-phosphate + D-glyceraldehyde 3-phosphate + L-glutamine = pyridoxal 5'-phosphate + L-glutamate + phosphate + 3 H2O + H(+) [RHEA:31507]
Member: pyridoxal 5'-phosphate synthase (glutamine hydrolyzing) (EC 4.3.3.6); glutaminase (EC 3.5.1.2). Genes: pdxT (VO63_11040, A0A2P2GQW0)
  aldehydo-D-ribose 5-phosphate + D-glyceraldehyde 3-phosphate + L-glutamine = pyridoxal 5'-phosphate + L-glutamate + phosphate + 3 H2O + H(+) [RHEA:31507]
  L-glutamine + H2O = L-glutamate + NH4(+) [RHEA:15889]

Pathway: pyridoxal 5'-phosphate biosynthesis (cofactor biosynthesis) in Streptomyces showdoensis.
